A KEGG organism pathway
Organism: Bibersteinia trehalosi USDA-ARS-USMARC-189 (Prokaryotes > Bacteria > other Gammaproteobacteria > Bibersteinia)
Projected from a reference pathway through KEGG orthologs, so not all of it need apply to this organism.

[Reaction sequence 1]
Step 1: Acetyl-CoA <=> Acetyl phosphate. Acetyl-CoA + Orthophosphate <=> CoA + Acetyl phosphate (R00230, EC 2.3.1.8). Catalysed by phosphate acetyltransferase: F543_12310.
Step 2: Acetyl phosphate <=> Acetate. ATP + Acetate <=> ADP + Acetyl phosphate (R00315, EC 2.7.2.1). Catalysed by acetate kinase: F543_12300.

[Further reactions]
* L-Alanine <=> Pyruvate. L-Alanine + NAD+ + H2O <=> Pyruvate + Ammonia + NADH + H+ (R00396, EC 1.4.1.1). Catalysed by alanine dehydrogenase: F543_19320.

The pathway described above: Taurine and hypotaurine metabolism - Bibersteinia trehalosi USDA-ARS-USMARC-189
KEGG pathway btrh00430
Class: Metabolism > Metabolism of other amino acids

[Modules complete in this genome]
* Phosphate acetyltransferase-acetate kinase pathway, acetyl-CoA => acetate (M00579)
